# Taurine and hypotaurine metabolism - Methanolacinia petrolearia
KEGG pathway mpi00430
Organism: Methanolacinia petrolearia (Prokaryotes > Archaea > Methanobacteriota > Methanolacinia)
Derived from the reference map by orthology, which does not show that the pathway is active here.
Class: Metabolism > Metabolism of other amino acids

Reactions
- L-Cysteate => Taurine. L-Cysteate <=> Taurine + CO2 (R01682, EC 4.1.1.15). Catalysed by glutamate decarboxylase: Mpet_2428.
- L-Alanine <=> Pyruvate. L-Alanine + NAD+ + H2O <=> Pyruvate + Ammonia + NADH + H+ (R00396, EC 1.4.1.1). Catalysed by alanine dehydrogenase: Mpet_2573.
- 3-Sulfino-L-alanine => Hypotaurine. 3-Sulfino-L-alanine <=> Hypotaurine + CO2 (R02466, EC 4.1.1.15). Catalysed by glutamate decarboxylase: Mpet_2428.

Compounds on the reference map, across all species
Pyruvate; Acetyl-CoA; L-Glutamate; 2-Oxoglutarate; Acetate; L-Alanine; Acetaldehyde; Sulfite; L-Cysteine; Acetyl phosphate; Taurine; L-Cysteate; Hypotaurine; Sulfoacetaldehyde; 3-Sulfino-L-alanine; Cysteamine; Taurocyamine; N-Phosphotaurocyamine; Taurocholate; 2-Hydroxyethanesulfonate; 5-L-Glutamyl-taurine; Aminoacetaldehyde; Sulfoacetate; Sulfoacetyl-CoA

Related pathways
- Cysteine and methionine metabolism; Pyruvate metabolism; Sulfur metabolism
